Organism: Fragaria vesca
Source: MapMan bin assignment (PLAZA 5.0)

Genes assigned to this bin (1):
- FvH4_4g23640

MapMan bin: Cell wall organisation > sporopollenin > biosynthesis > acyl-CoA synthetase (ACS5)
Identifier: 21.8.1.3
Parent bin: Cell wall organisation > sporopollenin > biosynthesis
